One subsystem of AGORA2 Klebsiella pneumoniae ERR2221116, a genome-scale metabolic model of Klebsiella pneumoniae ERR2221116, version 2.01: 15 reactions and 9 genes.
Reactions are grouped by the subsystem they have in other AGORA2 strains.

1. 1-deoxy-D-xylulose 5-phosphate synthase, EC 4.1.3.37
   Glyceraldehyde 3-phosphate + proton + Pyruvate -> Carbon dioxide + 1-deoxy-D-xylulose 5-phosphate  (cytoplasm)
   Genes: ERR2221116.contigs.RAST.CDS.2049

2. 1-deoxy-D-xylulose reductoisomerase, reversible, EC 1.1.1.267
   1-deoxy-D-xylulose 5-phosphate + proton + Nicotinamide adenine dinucleotide phosphate - reduced <-> 2-C-methyl-D-erythritol 4-phosphate + Nicotinamide adenine dinucleotide phosphate  (cytoplasm)
   Genes: ERR2221116.contigs.RAST.CDS.3017

3. 2-C-methyl-D-erythritol 4-phosphate cytidylyltransferase, EC 2.7.7.60
   2-C-methyl-D-erythritol 4-phosphate + CTP + proton -> 4-(cytidine 5-diphospho)-2-C-methyl-D-erythritol + Diphosphate  (cytoplasm)
   Genes: ERR2221116.contigs.RAST.CDS.1381

4. 4-(cytidine 5-diphospho)-2-C-methyl-D-erythritol kinase, EC 2.7.1.148
   4-(cytidine 5-diphospho)-2-C-methyl-D-erythritol + ATP -> 2-phospho-4-(cytidine 5-diphospho)-2-C-methyl-D-erythritol + ADP + proton  (cytoplasm)
   Genes: ERR2221116.contigs.RAST.CDS.4542

5. 2-C-methyl-D-erythritol 2,4-cyclodiphosphate synthase, EC 4.6.1.12
   2-phospho-4-(cytidine 5-diphospho)-2-C-methyl-D-erythritol -> 2-C-methyl-D-erythritol 2,4-cyclodiphosphate + CMP  (cytoplasm)
   Genes: ERR2221116.contigs.RAST.CDS.1382

6. 2C-methyl-D-erythritol 2,4 cyclodiphosphate dehydratase, EC 1.17.7.1
   2-C-methyl-D-erythritol 2,4-cyclodiphosphate + Nicotinamide adenine dinucleotide - reduced -> 1-hydroxy-2-methyl-2-(E)-butenyl 4-diphosphate + Water + Nicotinamide adenine dinucleotide  (cytoplasm)
   Genes: ERR2221116.contigs.RAST.CDS.2497

7. 1-hydroxy-2-methyl-2-(E)-butenyl 4-diphosphate reductase (dmpp), EC 1.17.1.2
   1-hydroxy-2-methyl-2-(E)-butenyl 4-diphosphate + proton + Nicotinamide adenine dinucleotide - reduced -> Dimethylallyl diphosphate + Water + Nicotinamide adenine dinucleotide  (cytoplasm)
   Genes: ERR2221116.contigs.RAST.CDS.3946

8. 4-hydroxy-3-methylbut-2-enyl diphosphate reductase (NADP), reversible, EC 1.17.1.2
   1-hydroxy-2-methyl-2-(E)-butenyl 4-diphosphate + proton + Nicotinamide adenine dinucleotide phosphate - reduced <-> Dimethylallyl diphosphate + Water + Nicotinamide adenine dinucleotide phosphate  (cytoplasm)
   Genes: ERR2221116.contigs.RAST.CDS.3946

9. 1-hydroxy-2-methyl-2-(E)-butenyl 4-diphosphate reductase (ipdp), EC 1.17.1.2
   1-hydroxy-2-methyl-2-(E)-butenyl 4-diphosphate + proton + Nicotinamide adenine dinucleotide - reduced -> Water + Isopentenyl diphosphate + Nicotinamide adenine dinucleotide  (cytoplasm)
   Genes: ERR2221116.contigs.RAST.CDS.3946

10. geranylgeranyltranstransferase, EC 2.5.1.81
   2-trans,6-trans,10-trans-geranylgeranyl diphosphate(3-) + Isopentenyl diphosphate -> all-trans-Pentaprenyl diphosphate + Diphosphate  (cytoplasm)
   Genes: ERR2221116.contigs.RAST.CDS.4473

11. trans-pentaprenyltranstransferase, EC 2.5.1.90
   Isopentenyl diphosphate + all-trans-Pentaprenyl diphosphate -> all-trans-Hexaprenyl diphosphate + Diphosphate  (cytoplasm)
   Genes: ERR2221116.contigs.RAST.CDS.4473

12. trans-hexaprenyltranstransferase, EC 2.5.1.30
   all-trans-Hexaprenyl diphosphate + Isopentenyl diphosphate -> all-trans-Heptaprenyl diphosphate + Diphosphate  (cytoplasm)
   Genes: ERR2221116.contigs.RAST.CDS.4473

13. all-trans-Heptaprenyltransferase, EC 2.5.1.90
   all-trans-Heptaprenyl diphosphate + Isopentenyl diphosphate -> all-trans-Octaprenyl diphosphate + Diphosphate  (cytoplasm)
   Genes: ERR2221116.contigs.RAST.CDS.4473

14. isopentenyl-diphosphateNAD(P)+ oxidoreductase, EC 1.17.1.2
   1-hydroxy-2-methyl-2-(E)-butenyl 4-diphosphate + proton + Nicotinamide adenine dinucleotide phosphate - reduced -> Water + Isopentenyl diphosphate + Nicotinamide adenine dinucleotide phosphate  (cytoplasm)
   Genes: ERR2221116.contigs.RAST.CDS.3946

15. solanesyl-diphosphate:4-hydroxybenzoate nonaprenyltransferase
   4-hydroxybenzoate + all-trans-Nonaprenyl diphosphate; solanesyl diphosphate <-> Nonaprenyl-4-hydroxybenzoate + Diphosphate  (cytoplasm)
   Genes: ERR2221116.contigs.RAST.CDS.2883

Subsystem: Terpenoid backbone biosynthesis